Organism: Pseudomonas spelaei. Proteins placed by automatic annotation (unreviewed entries).

Sub-pathway: 7,8-diaminononanoate from 8-amino-7-oxononanoate (SAM route)
Step 1 of 1: adenosylmethionine--8-amino-7-oxononanoate transaminase (EC 2.6.1.62). Genes: bioA (GNF76_14120, A0A6I3WG07)
  (8S)-8-amino-7-oxononanoate + S-adenosyl-L-methionine = S-adenosyl-4-methylsulfanyl-2-oxobutanoate + (7R,8S)-7,8-diammoniononanoate [RHEA:16861]

Sub-pathway: biotin from 7,8-diaminononanoate
Step 1 of 2: dethiobiotin synthase (EC 6.3.3.3). Genes: bioD (GNF76_18085, A0A6I3WEB2)
  (7R,8S)-7,8-diammoniononanoate + CO2 + ATP = (4R,5S)-dethiobiotin + ADP + phosphate + 3 H(+) [RHEA:15805]
Step 2 of 2: biotin synthase (EC 2.8.1.6). Genes: bioB (GNF76_18105, A0A6I3W9E1)
  (4R,5S)-dethiobiotin + (sulfur carrier)-SH + 2 reduced [2Fe-2S]-[ferredoxin] + 2 S-adenosyl-L-methionine = (sulfur carrier)-H + biotin + 2 5'-deoxyadenosine + 2 L-methionine + 2 oxidized [2Fe-2S]-[ferredoxin] [RHEA:22060]

Not placed at a step:
Member: malonyl-[acyl-carrier protein] O-methyltransferase (EC 2.1.1.197). Genes: bioC (GNF76_18090, A0A6I3W7K1)
  malonyl-[ACP] + S-adenosyl-L-methionine = malonyl-[ACP] methyl ester + S-adenosyl-L-homocysteine [RHEA:17105]
Member: 8-amino-7-oxononanoate synthase (EC 2.3.1.47). Genes: bioF (GNF76_18100, A0A6I3W7V6)
  6-carboxyhexanoyl-[ACP] + L-alanine + H(+) = (8S)-8-amino-7-oxononanoate + holo-[ACP] + CO2 [RHEA:42288]

Pathway: biotin biosynthesis (cofactor biosynthesis) in Pseudomonas spelaei.
